# Cysteine and methionine metabolism - Flavobacterium bizetiae
KEGG pathway fbi00270
Organism: Flavobacterium bizetiae (Prokaryotes > Bacteria > Bacteroidota > Flavobacterium)
Genes are placed on KEGG's reference pathway by orthology. The organism may not use every step.
Class: Metabolism > Amino acid metabolism

[Methionine degradation (module M00035, complete in this genome)]
(1) L-Methionine => S-Adenosyl-L-methionine. Orthophosphate + Diphosphate + S-Adenosyl-L-methionine <=> ATP + L-Methionine + H2O (R00177, EC 2.5.1.6). Catalysed by S-adenosylmethionine synthetase: metK (L0669_07675).
(2) S-Adenosyl-L-methionine => S-Adenosyl-L-homocysteine. S-Adenosyl-L-methionine + DNA cytosine <=> S-Adenosyl-L-homocysteine + 5-Methylcytosine in DNA (R04858, EC 2.1.1.37). Catalysed by DNA (cytosine-5)-methyltransferase 1: L0669_06905.
(3) S-Adenosyl-L-homocysteine => L-Homocysteine. S-Adenosyl-L-homocysteine + H2O <=> Adenosine + L-Homocysteine (R00192, EC 3.13.2.1). Catalysed by adenosylhomocysteinase: ahcY (L0669_08190).
(4) L-Serine + L-Homocysteine => L-Cystathionine. L-Serine + L-Homocysteine <=> L-Cystathionine + H2O (R01290, EC 4.2.1.22). Catalysed by cystathionine beta-synthase: L0669_10135, L0669_13240.

[Cysteine biosynthesis, serine => cysteine (module M00021, complete in this genome)]
(1) L-Serine <=> O-Acetyl-L-serine. L-Serine + Acetyl-CoA <=> O-Acetyl-L-serine + CoA (R00586, EC 2.3.1.30). Catalysed by serine O-acetyltransferase: L0669_12960, L0669_21045.
(2) O-Acetyl-L-serine + Hydrogen sulfide => L-Cysteine. O-Acetyl-L-serine + Hydrogen sulfide <=> L-Cysteine + Acetate (R00897, EC 2.5.1.47). Catalysed by cysteine synthase: cysK (L0669_21050).

[Methionine biosynthesis, aspartate => homoserine => methionine (module M00017, partly present)]
(1) L-Aspartate => 4-Phospho-L-aspartate. ATP + L-Aspartate <=> ADP + 4-Phospho-L-aspartate (R00480, EC 2.7.2.4). Catalysed by aspartate kinase: L0669_02795; bifunctional aspartokinase / homoserine dehydrogenase 1: L0669_07695, thrA (L0669_07710), thrA (L0669_13390).
(2) 4-Phospho-L-aspartate => L-Aspartate 4-semialdehyde. L-Aspartate 4-semialdehyde + Orthophosphate + NADP+ <=> 4-Phospho-L-aspartate + NADPH + H+ (R02291, EC 1.2.1.11). Catalysed by aspartate-semialdehyde dehydrogenase: L0669_06775.
(3) L-Aspartate 4-semialdehyde <=> L-Homoserine. L-Homoserine + NAD+ <=> L-Aspartate 4-semialdehyde + NADH + H+ (R01773, EC 1.1.1.3). Catalysed by bifunctional aspartokinase / homoserine dehydrogenase 1: L0669_07695, thrA. Alternatively: L-Homoserine + NADP+ <=> L-Aspartate 4-semialdehyde + NADPH + H+ (R01775, EC 1.1.1.3). Catalysed by bifunctional aspartokinase / homoserine dehydrogenase 1: L0669_07695, thrA.
(4) L-Homoserine <=> O-Succinyl-L-homoserine. Reaction R01777. No gene is listed for this step.
(5) O-Succinyl-L-homoserine => L-Cystathionine. Reaction R03260. No gene is listed for this step.
(6) From the product of step 3: L-Homoserine => O-Phospho-L-homoserine. ATP + L-Homoserine <=> ADP + O-Phospho-L-homoserine (R01771, EC 2.7.1.39). Catalysed by homoserine kinase: L0669_13385.
(7) O-Phospho-L-homoserine => L-Cystathionine. Reaction R13363. No gene is listed for this step.
(8) L-Cystathionine => L-Homocysteine. L-Cystathionine + H2O <=> L-Homocysteine + Ammonia + Pyruvate (R01286, EC 4.4.1.13). Catalysed by cysteine-S-conjugate beta-lyase: L0669_03595.
(9) L-Homocysteine => L-Methionine. 5-Methyltetrahydrofolate + L-Homocysteine <=> Tetrahydrofolate + L-Methionine (R00946, EC 2.1.1.13). Catalysed by 5-methyltetrahydrofolate--homocysteine methyltransferase: metH (L0669_07795). Alternatively: 5-Methyltetrahydropteroyltri-L-glutamate + L-Homocysteine <=> Tetrahydropteroyltri-L-glutamate + L-Methionine (R04405, EC 2.1.1.14). Catalysed by 5-methyltetrahydropteroyltriglutamate--homocysteine methyltransferase: L0669_16050.

[Further reactions]
S-Adenosyl-L-methionine => S-Adenosylmethioninamine. S-Adenosyl-L-methionine + H+ <=> S-Adenosylmethioninamine + CO2 (R00178, EC 4.1.1.50). Catalysed by S-adenosylmethionine decarboxylase: L0669_06545.
S-Adenosylmethioninamine => 5'-Methylthioadenosine. S-Adenosylmethioninamine + Putrescine <=> 5'-Methylthioadenosine + Spermidine (R01920, EC 2.5.1.16). Catalysed by spermidine synthase: L0669_06560.
5'-Methylthioadenosine => 5-Methylthio-D-ribose. 5'-Methylthioadenosine + H2O <=> Adenine + 5-Methylthio-D-ribose (R01401, EC 3.2.2.9). Catalysed by adenosylhomocysteine nucleosidase: L0669_15440.
S-Adenosyl-L-homocysteine => S-Ribosyl-L-homocysteine. S-Adenosyl-L-homocysteine + H2O <=> S-Ribosyl-L-homocysteine + Adenine (R00194, EC 3.2.2.9). Catalysed by adenosylhomocysteine nucleosidase: L0669_15440.
L-Methionine => Methanethiol. L-Methionine + H2O <=> Methanethiol + Ammonia + 2-Oxobutanoate (R00654, EC 4.4.1.11). Catalysed by methionine-gamma-lyase: L0669_10845.
Methanethiol => L-Methionine. O-Acetyl-L-homoserine + Methanethiol <=> L-Methionine + Acetate (R00651, EC 2.5.1.49). Catalysed by O-acetylhomoserine (thiol)-lyase: L0669_07690.
O-Acetyl-L-homoserine => L-Homocysteine. O-Acetyl-L-homoserine + Hydrogen sulfide <=> L-Homocysteine + Acetate (R01287, EC 2.5.1.49). Catalysed by O-acetylhomoserine (thiol)-lyase: L0669_07690.
O-Acetyl-L-homoserine => L-Homocysteine. O-Acetyl-L-homoserine + Thiosulfate + Thioredoxin + H+ <=> L-Homocysteine + Sulfite + Thioredoxin disulfide + Acetate (R02026). Catalysed by O-acetylhomoserine (thiol)-lyase: L0669_07690.
2-Oxobutanoate <=> (S)-2-Aminobutanoate. (S)-2-Aminobutanoate + 2-Oxoglutarate <=> 2-Oxobutanoate + L-Glutamate (R10991, EC 2.6.1.42). Catalysed by branched-chain amino acid aminotransferase: L0669_00810, L0669_21730.
O-Succinyl-L-homoserine => L-Homocysteine. O-Succinyl-L-homoserine + Hydrogen sulfide <=> L-Homocysteine + Succinate (R01288, EC 2.5.1.-). Catalysed by O-succinylhomoserine sulfhydrylase: L0669_07725.
L-Cysteine <=> Pyruvate. L-Cysteine + H2O <=> Hydrogen sulfide + Pyruvate + Ammonia (R00782, EC 4.4.1.13). Catalysed by cysteine-S-conjugate beta-lyase: L0669_03595.
3-Sulfino-L-alanine <=> L-Alanine + Sulfur dioxide (R00863, EC 4.1.1.12). Catalysed by aspartate 4-decarboxylase: aspD (L0669_19825).
3-Sulfino-L-alanine => 3-Sulfinylpyruvate. 3-Sulfino-L-alanine + 2-Oxoglutarate <=> 3-Sulfinylpyruvate + L-Glutamate (R02619, EC 2.6.1.1). Catalysed by aspartate aminotransferase: L0669_09075, L0669_11625.
Mercaptopyruvate => Pyruvate. Mercaptopyruvate + Thioredoxin <=> Hydrogen sulfide + Pyruvate + Thioredoxin disulfide (R03105, EC 2.8.1.2). Catalysed by thiosulfate/3-mercaptopyruvate sulfurtransferase: L0669_13630.
L-Cysteine <=> Mercaptopyruvate. L-Cysteine + 2-Oxoglutarate <=> Mercaptopyruvate + Glutamate (R00896, EC 2.6.1.1). Catalysed by aspartate aminotransferase: L0669_09075, L0669_11625.
L-Cysteate <=> 3-Sulfopyruvate. L-Cysteate + 2-Oxoglutarate <=> 3-Sulfopyruvate + L-Glutamate (R02433, EC 2.6.1.1). Catalysed by aspartate aminotransferase: L0669_09075, L0669_11625.
L-Cysteine <=> D-Cysteine (R00903, EC 5.1.1.10). Catalysed by amino-acid racemase: L0669_21255.
L-Cystine => Thiocysteine. L-Cystine + H2O <=> Pyruvate + Ammonia + Thiocysteine (R02408, EC 4.4.1.13). Catalysed by cysteine-S-conjugate beta-lyase: L0669_03595.
L-Serine => Dehydroalanine. L-Serine <=> Dehydroalanine + H2O (R00590, EC 4.3.1.17). Catalysed by L-serine dehydratase: L0669_21355.
O-Phospho-L-serine <=> 3-Phosphonooxypyruvate. O-Phospho-L-serine + 2-Oxoglutarate <=> 3-Phosphonooxypyruvate + L-Glutamate (R04173, EC 2.6.1.52). Catalysed by phosphoserine aminotransferase: serC (L0669_12635).
3-Phosphonooxypyruvate <=> 3-Phospho-D-glycerate. 3-Phospho-D-glycerate + NAD+ <=> 3-Phosphonooxypyruvate + NADH + H+ (R01513, EC 1.1.1.95). Catalysed by D-3-phosphoglycerate dehydrogenase / 2-oxoglutarate reductase: L0669_04340, L0669_12630.
O-Phospho-L-serine => L-Cysteine. O-Phospho-L-serine + Hydrogen sulfide <=> L-Cysteine + Orthophosphate (R07274, EC 2.5.1.47). Catalysed by cysteine synthase: cysK.
O-Acetyl-L-serine => S-Sulfo-L-cysteine. O-Acetyl-L-serine + Thiosulfate <=> S-Sulfo-L-cysteine + Acetate (R03132, EC 2.5.1.144). Catalysed by S-sulfo-L-cysteine synthase (O-acetyl-L-serine-dependent): cysM (L0669_12955).
L-Methionine S-oxide => L-Methionine. L-Methionine + Thioredoxin disulfide + H2O <=> L-Methionine S-oxide + Thioredoxin (R02025, EC 1.8.4.14). Catalysed by L-methionine (R)-S-oxide reductase: L0669_07455.
(2R)-3-Sulfolactate <=> 3-Sulfopyruvate. (2R)-3-Sulfolactate + NAD+ <=> 3-Sulfopyruvate + NADH + H+ (R07136, EC 1.1.1.37). Catalysed by malate dehydrogenase: mdh (L0669_11590).

[Other genes on the map]
L0669_19665: FAD-dependent oxidoreductase [K29126; EC 1.4.3.11]

[Modules complete in this genome]
Cysteine biosynthesis, serine => cysteine (M00021)
Methionine degradation (M00035)
